Biosynthesis of Siderophore Group Nonribosomal Peptides (SMP0378255)

Organism: Acetomicrobium hydrogeniformans
Category: Metabolite Pathway / Metabolic
Propagated by homology from SMP0000783

Description:
2,3-Dihydroxybenzoate is created from chorismate through isochorismate and 2,3-dihydroxy-2,3-dihydrobenzoate. The biosynthesis of 2,3-dihydroxybenzoate starts from chorismate being converted into isochorismate through isochorismate synthase entC. The N-terminal isochorismate lyase domain of EntB adds hydrogen to the pyruvate group of isochorismate to create 2,3-dihydro-2,3-dihydroxybenzoate. this latter compound to 2,3-dihydroxybenzoate is then converted by the catalyzation of EntA dehydrogenase. This compound then interacts with L-serine and ATP through the enterobactin synthase protein complex resulting in the production of enterobactin. Enterobactin is exported into the periplasmic space through the enterobactin exporter entS. Enterobactin is then exported into the environment through the outer membrane protein TolC. In the environment, enterobactin reacts with iron to produce ferric enterobactin. It is then imported into the periplasmic space through a ferric enterobactin outer membrane transport complex. Ferric enterobactin continues it's journey and enters the cytoplasm via a ferric enterobactin ABC transporter. Once inside the cytoplasm, ferric enterobactin spontaneously releases the iron ion from the enterobactin. Alternatively, it can react with water through an enterochelin esterase resulting in the release of 2,3-dihydroxybenzoylserine, Fe3+, and hydrogen ions.

Proteins:
Protein tonB; Nicotinamidase; 3-oxoacyl-[acyl-carrier-protein] reductase; Uncharacterized protein

Genes in the diagram:
HMPREF1705_03930, HMPREF1705_04481, GX397_01405, GX397_07145, HMPREF1705_02755, HMPREF1705_02744, GX397_01400, GX397_06460, GX397_08525, HMPREF1705_02619, fabG, GX397_01580, GX397_06945

Compounds and other labels in the diagram:
(2,3-Dihydroxybenzoyl)adenylic acid; (2S,3S)-2,3-dihydroxy-2,3-dihydrobenzoate; 2,3-Dihydroxybenzoic acid; 2,3-Dihydroxybenzoylserine; Adenosine diphosphate; Adenosine monophosphate; Adenosine triphosphate; Chorismate; enterobactin; Ferric enterobactin; Hydrogen Ion; isochorismate; L-Serine; NAD; NADH; Protein; Pyrophosphate; Pyruvic acid; Sodium; Water